Tetrahydrofolate interconversion in Microbotryum silenes-dioicae

Class: One-carbon metabolism. Proteins placed by automatic annotation (unreviewed entries).

Member: glycine hydroxymethyltransferase (EC 2.1.2.1). Genes: BQ5605_C005g03528 (BQ5605_C005G03528, A0A2X0PCS6)
  (6R)-5,10-methylene-5,6,7,8-tetrahydrofolate + glycine + H2O = (6S)-5,6,7,8-tetrahydrofolate + L-serine [RHEA:15481]
Member: formate--tetrahydrofolate ligase (EC 6.3.4.3). Genes: BQ5605_C003g02400 (BQ5605_C003G02400, A0A2X0P453)
  (6S)-5,6,7,8-tetrahydrofolate + formate + ATP = (6R)-10-formyltetrahydrofolate + ADP + phosphate [RHEA:20221]
Other members. Genes: BQ5605_C024g09825 (BQ5605_C024G09825, A0A2X0MLS0), BQ5605_C005g03203 (BQ5605_C005G03203, A0A2X0P5H3)
